# Cell cycle organisation > mitosis and meiosis > metaphase to anaphase transition > Anaphase-Promoting Complex/Cyclosome (APC/C)-dependent ubiquitination > APC/C E3 ubiquitin protein ligase complex > platform subcomplex > component APC5

Organism: Vaccinium macrocarpon
Source: MapMan bin assignment (PLAZA 5.0)

Genes assigned to this bin (2):
- vmacro08736
- vmacro08737

Identifier: 13.3.3.1.1.1.3
Parent bin: Cell cycle organisation > mitosis and meiosis > metaphase to anaphase transition > Anaphase-Promoting Complex/Cyclosome (APC/C)-dependent ubiquitination > APC/C E3 ubiquitin protein ligase complex > platform subcomplex
